UDP-D-galacturonate biosynthesis in Arabidopsis thaliana

Organism: Arabidopsis thaliana. PlantSEED functional roles with their genes and reactions.

Galacturonokinase (EC 2.7.1.44) [cytosol]
  genes: GalAK (AT3G10700)
  ATP + D-Galacturonate <=> ADP + H+ + D-Galacturonate 1-phosphate
UDP-sugar pyrophosphorylase (EC 2.7.7.64) [cytosol]
  genes: GlcNAc1pUT2 (AT2G35020), USP (AT5G52560)
  UTP + H+ + beta-L-Arabinose 1-phosphate <=> PPi + UDP-L-ARABINOSE
  PPi + UDPgalacturonate <=> UTP + H+ + D-Galacturonate 1-phosphate
  UTP + H+ + 1-Phospho-alpha-D-glucuronate <=> PPi + UDPglucuronate
UDP-glucuronate 4-epimerase (EC 5.1.3.6) [golgi, cytosol]
  genes: GAE4 (AT2G45310), GAE3 (AT4G00110), GAE1 (AT4G30440), GAE2 (AT1G02000), GAE6 (AT3G23820), GAE5 (AT4G12250)
  UDPglucuronate <=> UDPgalacturonate

Class: Carbohydrates

MetaCyc pathways covered: UDP-α-D-galacturonate biosynthesis II (from D-galacturonate); UDP-α-D-galacturonate biosynthesis I (from UDP-D-glucuronate)